Organism: Gemmobacter lutimaris. Proteins placed by automatic annotation (unreviewed entries).

Sub-pathway: IMP from 5-formamido-1-(5-phospho-D-ribosyl)imidazole-4-carboxamide
Step 1 of 1: IMP cyclohydrolase (EC 3.5.4.10); phosphoribosylaminoimidazolecarboxamide formyltransferase (EC 2.1.2.3). Genes: purH (D2N39_15965, A0A398BK59)
  IMP + H2O = 5-formamido-1-(5-phospho-D-ribosyl)imidazole-4-carboxamide [RHEA:18445]
  (6R)-10-formyltetrahydrofolate + 5-amino-1-(5-phospho-beta-D-ribosyl)imidazole-4-carboxamide = 5-formamido-1-(5-phospho-D-ribosyl)imidazole-4-carboxamide + (6S)-5,6,7,8-tetrahydrofolate [RHEA:22192]

Sub-pathway: N(1)-(5-phospho-D-ribosyl)glycinamide from 5-phospho-alpha-D-ribose 1-diphosphate
Step 1 of 2: amidophosphoribosyltransferase (EC 2.4.2.14). Genes: purF (D2N39_16605, A0A398BTM7)
  5-phospho-beta-D-ribosylamine + L-glutamate + diphosphate = 5-phospho-alpha-D-ribose 1-diphosphate + L-glutamine + H2O [RHEA:14905]
Step 2 of 2: phosphoribosylamine--glycine ligase (EC 6.3.4.13). Genes: purD (D2N39_04855, A0A398BQD4)
  5-phospho-beta-D-ribosylamine + glycine + ATP = N(1)-(5-phospho-beta-D-ribosyl)glycinamide + ADP + phosphate + H(+) [RHEA:17453]

Sub-pathway: N(2)-formyl-N(1)-(5-phospho-D-ribosyl)glycinamide from N(1)-(5-phospho-D-ribosyl)glycinamide (10-formyl THF route)
Step 1 of 1: phosphoribosylglycinamide formyltransferase 1 (EC 2.1.2.2). Genes: purN (D2N39_17105, A0A398BPL2)
  N(1)-(5-phospho-beta-D-ribosyl)glycinamide + (6R)-10-formyltetrahydrofolate = N(2)-formyl-N(1)-(5-phospho-beta-D-ribosyl)glycinamide + (6S)-5,6,7,8-tetrahydrofolate + H(+) [RHEA:15053]

Sub-pathway: 5-amino-1-(5-phospho-D-ribosyl)imidazole from N(2)-formyl-N(1)-(5-phospho-D-ribosyl)glycinamide
Step 1 of 2: phosphoribosylformylglycinamidine synthase (EC 6.3.5.3). Genes: purL (D2N39_13555, A0A398BNK0), purS (D2N39_10050, A0A398BNY6)
  N(2)-formyl-N(1)-(5-phospho-beta-D-ribosyl)glycinamide + L-glutamine + ATP + H2O = 2-formamido-N(1)-(5-O-phospho-beta-D-ribosyl)acetamidine + L-glutamate + ADP + phosphate + H(+) [RHEA:17129]
Step 1 of 2: phosphoribosylformylglycinamidine synthase (EC 6.3.5.3); glutaminase (EC 3.5.1.2). Genes: purQ (D2N39_10095, A0A398BTI6)
  N(2)-formyl-N(1)-(5-phospho-beta-D-ribosyl)glycinamide + L-glutamine + ATP + H2O = 2-formamido-N(1)-(5-O-phospho-beta-D-ribosyl)acetamidine + L-glutamate + ADP + phosphate + H(+) [RHEA:17129]
  L-glutamine + H2O = L-glutamate + NH4(+) [RHEA:15889]
Step 2 of 2: phosphoribosylformylglycinamidine cyclo-ligase (EC 6.3.3.1). Genes: purM (D2N39_17110, A0A398BLZ1)
  2-formamido-N(1)-(5-O-phospho-beta-D-ribosyl)acetamidine + ATP = 5-amino-1-(5-phospho-beta-D-ribosyl)imidazole + ADP + phosphate + H(+) [RHEA:23032]

Sub-pathway: 5-amino-1-(5-phospho-D-ribosyl)imidazole-4-carboxylate from 5-amino-1-(5-phospho-D-ribosyl)imidazole (N5-CAIR route)
Step 1 of 2: 5-(carboxyamino)imidazole ribonucleotide synthase (EC 6.3.4.18). Genes: purK (D2N39_09660, A0A398BY70)
  5-amino-1-(5-phospho-beta-D-ribosyl)imidazole + hydrogencarbonate + ATP = 5-carboxyamino-1-(5-phospho-D-ribosyl)imidazole + ADP + phosphate + 2 H(+) [RHEA:19317]
Step 2 of 2: 5-(carboxyamino)imidazole ribonucleotide mutase (EC 5.4.99.18). Genes: purE (D2N39_09665, A0A398BRJ0)
  5-carboxyamino-1-(5-phospho-D-ribosyl)imidazole + H(+) = 5-amino-1-(5-phospho-D-ribosyl)imidazole-4-carboxylate [RHEA:13193]

Sub-pathway: 5-amino-1-(5-phospho-D-ribosyl)imidazole-4-carboxamide from 5-amino-1-(5-phospho-D-ribosyl)imidazole-4-carboxylate
Step 1 of 2: phosphoribosylaminoimidazolesuccinocarboxamide synthase (EC 6.3.2.6). Genes: purC (D2N39_10045, A0A398BRV6), purC (D2N39_11755, A0A398BX73)
  5-amino-1-(5-phospho-D-ribosyl)imidazole-4-carboxylate + L-aspartate + ATP = (2S)-2-[5-amino-1-(5-phospho-beta-D-ribosyl)imidazole-4-carboxamido]succinate + ADP + phosphate + 2 H(+) [RHEA:22628]
Step 2 of 2: adenylosuccinate lyase (EC 4.3.2.2). Genes: D2N39_02140 (A0A398BY16)
  (2S)-2-[5-amino-1-(5-phospho-beta-D-ribosyl)imidazole-4-carboxamido]succinate = 5-amino-1-(5-phospho-beta-D-ribosyl)imidazole-4-carboxamide + fumarate [RHEA:23920]
  N(6)-(1,2-dicarboxyethyl)-AMP = fumarate + AMP [RHEA:16853]

Sub-pathway: formate from 10-formyl-5,6,7,8-tetrahydrofolate
Step 1 of 1: formyltetrahydrofolate deformylase (EC 3.5.1.10). Genes: purU (D2N39_12795, A0A398BRQ1)
  (6R)-10-formyltetrahydrofolate + H2O = (6S)-5,6,7,8-tetrahydrofolate + formate + H(+) [RHEA:19833]

Pathway: IMP biosynthesis via de novo pathway (purine metabolism) in Gemmobacter lutimaris.
